# Cell division > meiotic recombination > meiotic crossover > class II interference-insensitive crossover pathway > Holliday junction resolvase (GEN1)

Organism: Physcomitrium patens
Source: MapMan bin assignment (MapMan store resource 542)

Genes assigned to this bin (1):
- pp3c12_11380v3.1

Identifier: 13.3.5.2.3
Parent bin: Cell division > meiotic recombination > meiotic crossover > class II interference-insensitive crossover pathway
